Protein biosynthesis > organelle machinery > plastidial ribosome > plastidial ribosome-associated proteins > ribosome biogenesis GTPase (RgbA)
Capsicum annuum, MapMan bin assignment (PLAZA 5.0)

Identifier: 17.7.2.3.7
Parent bin: Protein biosynthesis > organelle machinery > plastidial ribosome > plastidial ribosome-associated proteins

Genes assigned to this bin (1):
- CAN.G1549.1
